Gluconeogenesis in Frigoriglobus tundricola

Class: Carbohydrate biosynthesis. Proteins placed by automatic annotation (unreviewed entries).

Member: phosphoenolpyruvate carboxykinase (GTP) (EC 4.1.1.32). Genes: pckG (FTUN_7466, A0A6M5Z2V2)
  oxaloacetate + GTP = phosphoenolpyruvate + GDP + CO2 [RHEA:10388]
Member: glucose-6-phosphate isomerase (EC 5.3.1.9). Genes: pgi (FTUN_3069, A0A6M5YQ10)
  alpha-D-glucose 6-phosphate = beta-D-fructose 6-phosphate [RHEA:11816]
Member: triose-phosphate isomerase (EC 5.3.1.1). Genes: tpiA (FTUN_0129, A0A6M5YI40), tpiA (FTUN_2179, A0A6M5YKV0), tpiA (FTUN_4792, A0A6M5YT32)
  D-glyceraldehyde 3-phosphate = dihydroxyacetone phosphate [RHEA:18585]
Member: pyruvate carboxylase (EC 6.4.1.1). Genes: FTUN_7121 (A0A6M5YZM9)
  hydrogencarbonate + pyruvate + ATP = oxaloacetate + ADP + phosphate + H(+) [RHEA:20844]
